Organism: Daucus carota
Source: MapMan bin assignment (PLAZA 5.0)

Genes assigned to this bin (2):
- DCAR_007026
- DCAR_031175

MapMan bin: Vesicle trafficking > post-Golgi trafficking > target membrane fusion > regulation > tethering factor (TNO1)
Identifier: 22.3.5.2.2
Parent bin: Vesicle trafficking > post-Golgi trafficking > target membrane fusion > regulation
